Target: ARHGEF33
Organism: Homo sapiens
Evidence: text mining, prediction, high-throughput screens or automatic expansion of pathway diagrams; not curated as such by hand
Identifier: A8MVX0
Protein name: Rho guanine nucleotide exchange factor 33

Text-mined or predicted regulation:
1. Transcription factors without a cited paper, each regulates transcription of ARHGEF33: CTCF, EGR1, ESR1, FOXA1, GATA3, TFAP2C [PAZAR, DoRothEA confidence D]

Intercellular roles and location: intracellular